A KEGG organism pathway
Organism: Pseudoduganella chitinolytica (Prokaryotes > Bacteria > Betaproteobacteria > Pseudoduganella)
Genes are placed on KEGG's reference pathway by orthology. The organism may not use every step.

## Reactions
  O-1-Alk-1-enyl-2-acyl-sn-glycero-3-phosphoethanolamine => 1-(1-Alkenyl)-sn-glycero-3-phosphoethanolamine. O-1-Alk-1-enyl-2-acyl-sn-glycero-3-phosphoethanolamine + H2O <=> 1-(1-Alkenyl)-sn-glycero-3-phosphoethanolamine + Carboxylate (R07379, EC 3.1.1.4). Catalysed by phospholipase A1/A2: PX653_07335.
  O-1-Alk-1-enyl-2-acyl-sn-glycero-3-phosphoethanolamine => 1-Alkenyl-2-acylglycerol. O-1-Alk-1-enyl-2-acyl-sn-glycero-3-phosphoethanolamine + H2O <=> 1-Alkenyl-2-acylglycerol + Ethanolamine phosphate (R07381, EC 3.1.4.3). Catalysed by phospholipase C: PX653_19590.
  1-Radyl-2-acyl-sn-glycero-3-phosphocholine => 1-Organyl-2-lyso-sn-glycero-3-phosphocholine. 1-Radyl-2-acyl-sn-glycero-3-phosphocholine + H2O <=> 1-Organyl-2-lyso-sn-glycero-3-phosphocholine + Carboxylate (R07387, EC 3.1.1.4). Catalysed by phospholipase A1/A2: PX653_07335.
  Acylglycerone phosphate => O-Alkylglycerone phosphate. Acylglycerone phosphate + Long-chain alcohol <=> O-Alkylglycerone phosphate + Long-chain acid anion (R04311, EC 2.5.1.26). Catalysed by alkyldihydroxyacetonephosphate synthase: PX653_02860.

Name of this pathway: Ether lipid metabolism - Pseudoduganella chitinolytica
KEGG pathway tct00565
Class: Metabolism > Lipid metabolism
